Pathway: Valine, leucine and isoleucine biosynthesis - Paenibacillus cellulosilyticus
KEGG pathway pcel00290
Organism: Paenibacillus cellulosilyticus (Prokaryotes > Bacteria > Bacilli > Paenibacillus)
The steps and any description are KEGG's general ones. This genome's genes are matched to them by orthology.
Class: Metabolism > Amino acid metabolism

## Valine/isoleucine biosynthesis, pyruvate => valine / 2-oxobutanoate => isoleucine (module M00019, complete in this genome)
Step 1: Pyruvate => (S)-2-Acetolactate. (S)-2-Acetolactate + CO2 <=> 2 Pyruvate (R00226, EC 2.2.1.6). Catalysed by acetolactate synthase I/II/III large subunit: ilvB (HUB94_25840), ilvB (HUB94_08065); acetolactate synthase I/III small subunit: ilvN (HUB94_25835), ilvN (HUB94_08070).
Step 2: (S)-2-Acetolactate <=> 3-Hydroxy-3-methyl-2-oxobutanoic acid (R05071, EC 1.1.1.86). Catalysed by ketol-acid reductoisomerase: ilvC (HUB94_08075).
Step 3: 3-Hydroxy-3-methyl-2-oxobutanoic acid <=> (R)-2,3-Dihydroxy-3-methylbutanoate. (R)-2,3-Dihydroxy-3-methylbutanoate + NADP+ <=> 3-Hydroxy-3-methyl-2-oxobutanoic acid + NADPH + H+ (R04440, EC 1.1.1.86). Catalysed by ketol-acid reductoisomerase: ilvC.
Alternative to steps 2-3: (S)-2-Acetolactate => (R)-2,3-Dihydroxy-3-methylbutanoate. (R)-2,3-Dihydroxy-3-methylbutanoate + NADP+ <=> (S)-2-Acetolactate + NADPH + H+ (R04439, EC 1.1.1.86). Catalysed by ketol-acid reductoisomerase: ilvC.
Step 4: (R)-2,3-Dihydroxy-3-methylbutanoate => 3-Methyl-2-oxobutanoic acid. (R)-2,3-Dihydroxy-3-methylbutanoate <=> 3-Methyl-2-oxobutanoic acid + H2O (R04441, EC 4.2.1.9). Catalysed by dihydroxy-acid dehydratase: ilvD (HUB94_02255), ilvD (HUB94_25780).
Step 5: 3-Methyl-2-oxobutanoic acid => L-Valine. L-Valine + 2-Oxoglutarate <=> 3-Methyl-2-oxobutanoic acid + L-Glutamate (R01214, EC 2.6.1.42). Catalysed by branched-chain amino acid aminotransferase: HUB94_03415.
Step 6: New starting compound: 2-Oxobutanoate => (S)-2-Aceto-2-hydroxybutanoate. Pyruvate + 2-Oxobutanoate <=> (S)-2-Aceto-2-hydroxybutanoate + CO2 (R08648, EC 2.2.1.6). Catalysed by acetolactate synthase I/II/III large subunit: ilvB; acetolactate synthase I/III small subunit: ilvN.
Step 7: (S)-2-Aceto-2-hydroxybutanoate <=> (R)-3-Hydroxy-3-methyl-2-oxopentanoate (R05069, EC 1.1.1.86). Catalysed by ketol-acid reductoisomerase: ilvC.
Step 8: (R)-3-Hydroxy-3-methyl-2-oxopentanoate <=> (R)-2,3-Dihydroxy-3-methylpentanoate. (R)-2,3-Dihydroxy-3-methylpentanoate + NADP+ <=> (R)-3-Hydroxy-3-methyl-2-oxopentanoate + NADPH + H+ (R05068, EC 1.1.1.86). Catalysed by ketol-acid reductoisomerase: ilvC.
Step 9: (R)-2,3-Dihydroxy-3-methylpentanoate => (S)-3-Methyl-2-oxopentanoic acid. (R)-2,3-Dihydroxy-3-methylpentanoate <=> (S)-3-Methyl-2-oxopentanoic acid + H2O (R05070, EC 4.2.1.9). Catalysed by dihydroxy-acid dehydratase: ilvD.
Step 10: (S)-3-Methyl-2-oxopentanoic acid => L-Isoleucine. L-Isoleucine + 2-Oxoglutarate <=> (S)-3-Methyl-2-oxopentanoic acid + L-Glutamate (R02199, EC 2.6.1.42). Catalysed by branched-chain amino acid aminotransferase: HUB94_03415.

## Leucine biosynthesis, 2-oxoisovalerate => 2-oxoisocaproate (module M00432, complete in this genome)
Step 1: 3-Methyl-2-oxobutanoic acid + Acetyl-CoA => alpha-Isopropylmalate. alpha-Isopropylmalate + CoA <=> Acetyl-CoA + 3-Methyl-2-oxobutanoic acid + H2O (R01213, EC 2.3.3.13). Catalysed by 2-isopropylmalate synthase: HUB94_23645, leuA (HUB94_25710), HUB94_11195.
Step 2: alpha-Isopropylmalate <=> (2R,3S)-3-Isopropylmalate. alpha-Isopropylmalate <=> 2-Isopropylmaleate + H2O (R03968, EC 4.2.1.33). Catalysed by 3-isopropylmalate/(R)-2-methylmalate dehydratase large subunit: leuC (HUB94_14335); 3-isopropylmalate/(R)-2-methylmalate dehydratase small subunit: leuD (HUB94_14340). Then: (2R,3S)-3-Isopropylmalate <=> 2-Isopropylmaleate + H2O (R04001, EC 4.2.1.33). Catalysed by 3-isopropylmalate/(R)-2-methylmalate dehydratase large subunit: leuC; 3-isopropylmalate/(R)-2-methylmalate dehydratase small subunit: leuD.
Step 3: (2R,3S)-3-Isopropylmalate => 4-Methyl-2-oxopentanoate. (2R,3S)-3-Isopropylmalate + NAD+ <=> (2S)-2-Isopropyl-3-oxosuccinate + NADH + H+ (R04426, EC 1.1.1.85). Catalysed by 3-isopropylmalate dehydrogenase: HUB94_24970, leuB (HUB94_08095). Then: 4-Methyl-2-oxopentanoate + CO2 <=> (2S)-2-Isopropyl-3-oxosuccinate (R01652). Non-enzymatic.

## Isoleucine biosynthesis, pyruvate => 2-oxobutanoate (module M00535, partly present)
Step 1: Pyruvate => (R)-2-Methylmalate. Reaction R07399. No gene is listed for this step.
Step 2: (R)-2-Methylmalate => 2-Methylmaleate. (R)-2-Methylmalate <=> 2-Methylmaleate + H2O (R03896, EC 4.2.1.35). Catalysed by 3-isopropylmalate/(R)-2-methylmalate dehydratase large subunit: leuC; 3-isopropylmalate/(R)-2-methylmalate dehydratase small subunit: leuD.
Step 3: 2-Methylmaleate => D-erythro-3-Methylmalate. 2-Methylmaleate + H2O <=> D-erythro-3-Methylmalate (R03898, EC 4.2.1.35). Catalysed by 3-isopropylmalate/(R)-2-methylmalate dehydratase large subunit: leuC; 3-isopropylmalate/(R)-2-methylmalate dehydratase small subunit: leuD.
Step 4: D-erythro-3-Methylmalate => 2-Oxobutanoate. 2-Oxobutanoate + CO2 + NADH + H+ <=> D-erythro-3-Methylmalate + NAD+ (R00994, EC 1.1.1.85). Catalysed by 3-isopropylmalate dehydrogenase: HUB94_24970, leuB.

## Further reactions
L-Threonine => 2-Oxobutanoate. L-Threonine <=> 2-Oxobutanoate + Ammonia (R00996, EC 4.3.1.19). Catalysed by threonine dehydratase: ilvA (HUB94_05500).
3-Methyl-2-oxobutanoic acid => L-Valine. L-Valine + H2O + NAD+ <=> 3-Methyl-2-oxobutanoic acid + Ammonia + NADH + H+ (R01434, EC 1.4.1.9). Catalysed by leucine dehydrogenase: HUB94_27980.
(S)-3-Methyl-2-oxopentanoic acid => L-Isoleucine. L-Isoleucine + NAD+ + H2O <=> (S)-3-Methyl-2-oxopentanoic acid + Ammonia + NADH + H+ (R02196, EC 1.4.1.9). Catalysed by leucine dehydrogenase: HUB94_27980.
L-Leucine <=> 4-Methyl-2-oxopentanoate. L-Leucine + H2O + NAD+ <=> 4-Methyl-2-oxopentanoate + Ammonia + NADH + H+ (R01088, EC 1.4.1.9). Catalysed by leucine dehydrogenase: HUB94_27980.
L-Leucine <=> 4-Methyl-2-oxopentanoate. L-Leucine + 2-Oxoglutarate <=> 4-Methyl-2-oxopentanoate + L-Glutamate (R01090, EC 2.6.1.42). Catalysed by branched-chain amino acid aminotransferase: HUB94_03415.

## Modules complete in this genome
Valine/isoleucine biosynthesis, pyruvate => valine / 2-oxobutanoate => isoleucine (M00019)
Isoleucine biosynthesis, threonine => 2-oxobutanoate => isoleucine (M00570)
Leucine biosynthesis, 2-oxoisovalerate => 2-oxoisocaproate (M00432)
